Membrane bioenergetics in Frankia symbiont of Datisca glomerata 4085684
Subsystem of EMBL GEMs Frankia symbiont of Datisca glomerata 4085684, a genome-scale metabolic model of Frankia symbiont of Datisca glomerata 4085684. It holds 3 reactions and 2 genes.
The model file names no subsystems; reactions are grouped by the subsystem or pathway that their identifiers have in BiGG, VMH, KEGG or MetaCyc, so a group may be only a fragment of its pathway.

1. FMN reductase  NADPH dependent (FMNRy)
   FMN + H+ + Nicotinamide adenine dinucleotide phosphate - reduced -> Nicotinamide adenine dinucleotide phosphate + Flavin mononucleotide reduced  (cytosol)

2. NADH dehydrogenase  Menaquinone 7  no proton (NADH4)
   H+ + Nicotinamide adenine dinucleotide - reduced + Menaquinone 7 -> Nicotinamide adenine dinucleotide + Menaquinol 7  (cytosol)
   Genes: WP_013872258.1 or WP_013873002.1

3. Nitrate reductase (NTR3B)
   2 H+ [cytosol] + Nitrate [cytosol] + Menaquinol 7 [cytosol] -> H2O [cytosol] + Nitrite [cytosol] + 2 H+ [extracellular space] + Menaquinone 7 [cytosol]

Genes: WP_013872258.1, WP_013873002.1